N-acetylmuramate degradation in Thalassoglobus polymorphus

Class: Amino-sugar metabolism. Proteins placed by automatic annotation (unreviewed entries).

Member: N-acetylmuramic acid 6-phosphate etherase (EC 4.2.1.126). Genes: murQ (Mal48_42940, A0A517QTQ7)
  N-acetyl-D-muramate 6-phosphate + H2O = N-acetyl-D-glucosamine 6-phosphate + (R)-lactate [RHEA:26410]
